Propanoyl-CoA degradation in Zosterops hypoxanthus

Class: Metabolic intermediate metabolism. Proteins placed by automatic annotation (unreviewed entries).

Sub-pathway: succinyl-CoA from propanoyl-CoA
Step 1 of 3: propionyl-CoA carboxylase (EC 6.4.1.3). Genes: Pcca (ZOSHYP_R13905, A0A7L2K6W7)
  propanoyl-CoA + hydrogencarbonate + ATP = (S)-methylmalonyl-CoA + ADP + phosphate + H(+) [RHEA:23720]
  butanoyl-CoA + hydrogencarbonate + ATP = (2S)-ethylmalonyl-CoA + ADP + phosphate + H(+) [RHEA:59520]
